Organism: Capsella grandiflora
Source: PlantRegMap
Method: promoter motif matches that lie in conserved elements or pass the FunTFBS conservation filter

Targets with a functional binding site (FunTFBS) (7):
Cagra.1398s0025, Cagra.4431s0003, Cagra.2925s0003, Cagra.0812s0008, Cagra.0083s0014, Cagra.0534s0021, Cagra.0083s0013

Targets with a motif in a conserved element (78):
Cagra.2515s0039, Cagra.0596s0020, Cagra.3631s0007, Cagra.6254s0008, Cagra.4327s0006, Cagra.24395s0001, Cagra.1262s0027, Cagra.2925s0001, Cagra.2637s0014, Cagra.6170s0023, Cagra.6624s0011, Cagra.6170s0022, Cagra.0917s0057, Cagra.1696s0015, Cagra.0596s0019, Cagra.6943s0008, Cagra.1504s0068, Cagra.2383s0005, Cagra.4137s0034, Cagra.2374s0030, Cagra.5575s0005, Cagra.0891s0071, Cagra.1085s0055, Cagra.1618s0010, Cagra.0612s0088,
Cagra.1671s0338, Cagra.4003s0013, Cagra.0860s0001, Cagra.0568s0144, Cagra.1031s0001, Cagra.2238s0097, Cagra.25489s0008, Cagra.4331s0005, Cagra.3954s0005, Cagra.2418s0002, Cagra.4894s0019, Cagra.9908s0002, Cagra.4137s0023, Cagra.3823s0007, Cagra.2306s0009, Cagra.3166s0067, Cagra.11254s0001, Cagra.0578s0078, Cagra.3954s0006, Cagra.2306s0006, Cagra.1517s0042, Cagra.5428s0001, Cagra.9536s0015, Cagra.3356s0006, Cagra.4909s0037,
Cagra.6254s0009, Cagra.0897s0043, Cagra.0917s0038, Cagra.0216s0045, Cagra.12076s0011, Cagra.1658s0007, Cagra.1960s0007, Cagra.1561s0039, Cagra.4845s0013, Cagra.2117s0005, Cagra.0133s0030, Cagra.0917s0058, Cagra.0179s0044, Cagra.1912s0014, Cagra.3501s0114, Cagra.0909s0019, Cagra.0666s0037, Cagra.1383s0057, Cagra.0558s0002, Cagra.1671s0339, Cagra.5641s0003, Cagra.2516s0027, Cagra.1225s0087, Cagra.2007s0031, Cagra.3166s0064,
Cagra.12326s0002, Cagra.1383s0005, Cagra.2925s0016

Regulon: Cagra.0917s0035 targets
